Thiamine diphosphate biosynthesis in Photobacterium andalusiense

Class: Cofactor biosynthesis. Proteins placed by automatic annotation (unreviewed entries).

Sub-pathway: 4-methyl-5-(2-phosphoethyl)-thiazole from 5-(2-hydroxyethyl)-4-methylthiazole
Step 1 of 1: hydroxyethylthiazole kinase (EC 2.7.1.50). Genes: thiM (PAND9192_01204, A0A1Y6MC63)
  5-(2-hydroxyethyl)-4-methylthiazole + ATP = 4-methyl-5-(2-phosphooxyethyl)-thiazole + ADP + H(+) [RHEA:24212]

Sub-pathway: thiamine phosphate from 4-amino-2-methyl-5-diphosphomethylpyrimidine and 4-methyl-5-(2-phosphoethyl)-thiazole
Step 1 of 1: thiamine phosphate synthase (EC 2.5.1.3). Genes: thiE_2 (PAND9192_03487, A0A1Y6MQN6)
  4-methyl-5-(2-phosphooxyethyl)-thiazole + 4-amino-2-methyl-5-(diphosphooxymethyl)pyrimidine + H(+) = thiamine phosphate + diphosphate [RHEA:22328]
  2-(2-carboxy-4-methylthiazol-5-yl)ethyl phosphate + 4-amino-2-methyl-5-(diphosphooxymethyl)pyrimidine + 2 H(+) = thiamine phosphate + CO2 + diphosphate [RHEA:47848]
  2-[(2R,5Z)-2-carboxy-4-methylthiazol-5(2H)-ylidene]ethyl phosphate + 4-amino-2-methyl-5-(diphosphooxymethyl)pyrimidine + 2 H(+) = thiamine phosphate + CO2 + diphosphate [RHEA:47844]
Step 1 of 1: thiamine phosphate synthase (EC 2.5.1.3). Genes: thiE_1 (PAND9192_01203, A0A1Y6MCA1)
  2-[(2R,5Z)-2-carboxy-4-methylthiazol-5(2H)-ylidene]ethyl phosphate + 4-amino-2-methyl-5-(diphosphooxymethyl)pyrimidine + 2 H(+) = thiamine phosphate + CO2 + diphosphate [RHEA:47844]
  2-(2-carboxy-4-methylthiazol-5-yl)ethyl phosphate + 4-amino-2-methyl-5-(diphosphooxymethyl)pyrimidine + 2 H(+) = thiamine phosphate + CO2 + diphosphate [RHEA:47848]
  4-methyl-5-(2-phosphooxyethyl)-thiazole + 4-amino-2-methyl-5-(diphosphooxymethyl)pyrimidine + H(+) = thiamine phosphate + diphosphate [RHEA:22328]

Sub-pathway: thiamine diphosphate from thiamine phosphate
Step 1 of 1: thiamine-phosphate kinase (EC 2.7.4.16). Genes: thiL (PAND9192_00016, A0A1Y6M4V8)
  thiamine phosphate + ATP = thiamine diphosphate + ADP [RHEA:15913]

Not placed at a step:
Member: tRNA uracil 4-sulfurtransferase (EC 2.8.1.4). Genes: thiI (PAND9192_00023, A0A1Y6M8R1)
  [ThiI sulfur-carrier protein]-S-sulfanyl-L-cysteine + a uridine in tRNA + 2 reduced [2Fe-2S]-[ferredoxin] + ATP + H(+) = [ThiI sulfur-carrier protein]-L-cysteine + a 4-thiouridine in tRNA + 2 oxidized [2Fe-2S]-[ferredoxin] + AMP + diphosphate [RHEA:24176]
  [ThiS sulfur-carrier protein]-C-terminal Gly-Gly-AMP + S-sulfanyl-L-cysteinyl-[cysteine desulfurase] + AH2 = [ThiS sulfur-carrier protein]-C-terminal-Gly-aminoethanethioate + L-cysteinyl-[cysteine desulfurase] + A + AMP + 2 H(+) [RHEA:43340]
Member: phosphomethylpyrimidine synthase (EC 4.1.99.17). Genes: thiC (PAND9192_03488, A0A1Y6MQN7)
  5-amino-1-(5-phospho-beta-D-ribosyl)imidazole + S-adenosyl-L-methionine = 4-amino-2-methyl-5-(phosphooxymethyl)pyrimidine + CO + 5'-deoxyadenosine + formate + L-methionine + 3 H(+) [RHEA:24840]
Member: thiazole synthase (EC 2.8.1.10). Genes: thiG (PAND9192_03484, A0A1Y6MNI8)
  [ThiS sulfur-carrier protein]-C-terminal-Gly-aminoethanethioate + 2-iminoacetate + 1-deoxy-D-xylulose 5-phosphate = [ThiS sulfur-carrier protein]-C-terminal Gly-Gly + 2-[(2R,5Z)-2-carboxy-4-methylthiazol-5(2H)-ylidene]ethyl phosphate + 2 H2O + H(+) [RHEA:26297]
Member: aminopyrimidine aminohydrolase (EC 3.5.99.2). Genes: tenA (PAND9192_01205, A0A1Y6ME28)
  4-amino-5-aminomethyl-2-methylpyrimidine + H2O = 4-amino-5-hydroxymethyl-2-methylpyrimidine + NH4(+) [RHEA:31799]
  thiamine + H2O = 5-(2-hydroxyethyl)-4-methylthiazole + 4-amino-5-hydroxymethyl-2-methylpyrimidine + H(+) [RHEA:17509]
Other members. Genes: thiD (PAND9192_01209, A0A1Y6MC75)
